# RNA processing > RNA surveillance > exosome complex > associated co-factor activities > SUPERKILLER (SKI) regulation complex

Organism: Chara braunii
Source: MapMan bin assignment (PLAZA 5.0)

RNA processing > RNA surveillance > exosome complex > associated co-factor activities > SUPERKILLER (SKI) regulation complex > RNA helicase component SKI2 (2):
CBR_g19459, CBR_g8252

RNA processing > RNA surveillance > exosome complex > associated co-factor activities > SUPERKILLER (SKI) regulation complex > component SKI3 (1):
CBR_g3864

RNA processing > RNA surveillance > exosome complex > associated co-factor activities > SUPERKILLER (SKI) regulation complex > component SKI8/VIP3 (1):
CBR_g54314

Identifier: 16.4.1.2.6
Parent bin: RNA processing > RNA surveillance > exosome complex > associated co-factor activities
Child terms with annotated genes: RNA processing > RNA surveillance > exosome complex > associated co-factor activities > SUPERKILLER (SKI) regulation complex > RNA helicase component SKI2 (2); RNA processing > RNA surveillance > exosome complex > associated co-factor activities > SUPERKILLER (SKI) regulation complex > component SKI3 (1); RNA processing > RNA surveillance > exosome complex > associated co-factor activities > SUPERKILLER (SKI) regulation complex > component SKI8/VIP3 (1)
